One subsystem of EMBL GEMs Kosakonia cowanii 888 76, a genome-scale metabolic model of Kosakonia cowanii 888 76: 34 reactions and 36 genes.
The model file names no subsystems; reactions are grouped by the subsystem or pathway that their identifiers have in BiGG, VMH, KEGG or MetaCyc, so a group may be only a fragment of its pathway.

1. Murein D,D-endopeptidase (murein3px4p) (periplasm)
   H2O + Two disacharide linked murein units, tripeptide crosslinked tetrapeptide (A2pm->D-ala) (middle of chain) => Two linked disacharide tetrapeptide and tripeptide murein units (uncrosslinked, middle of chain)  (periplasm)
   Genes: WP_054804173.1 or WP_054804317.1 or WP_076769255.1

2. Murein lytic transglycosylase (murein4p3p) (periplasm)
   Two linked disacharide tetrapeptide and tripeptide murein units (uncrosslinked, middle of chain) => N-Acetyl-D-glucosamine(anhydrous)N-Acetylmuramyl-tripeptide + N-Acetyl-D-glucosamine(anhydrous)N-Acetylmuramyl-tetrapeptide  (periplasm)
   Genes: emtA or mltB or WP_054803751.1 or WP_054804269.1 or WP_076768824.1 or WP_076768932.1 or WP_076770290.1

3. N-Acetyl-D-glucosamine(anhydrous)N-Acetylmuramyl-tripeptide amidase (periplasm)
   N-Acetyl-D-glucosamine(anhydrous)N-Acetylmuramyl-tripeptide + H2O => L-alanine-D-glutamate-meso-2,6-diaminoheptanedioate + N-Acetyl-D-glucosamine(anhydrous)N-Acetylmuramic acid  (periplasm)
   Genes: amiC or amiA or WP_054803038.1 or WP_054803667.1

4. Tripeptide (LalaDgluMdap) transport via ABC system (periplasm)
   ATP [cytosol] + H2O [cytosol] + L-alanine-D-glutamate-meso-2,6-diaminoheptanedioate [periplasm] => L-alanine-D-glutamate-meso-2,6-diaminoheptanedioate [cytosol] + ADP [cytosol] + H+ [cytosol] + Phosphate [cytosol]
   Genes: WP_023478603.1 and oppC and WP_023478897.1 and oppB and WP_076769918.1

5. L-alanyl-gamma-D-glutamyl-meso-diaminopimelate hydrolase
   L-alanine-D-glutamate-meso-2,6-diaminoheptanedioate + H2O => Meso-2,6-Diaminoheptanedioate + L-alanine-D-glutamate  (cytosol)
   Genes: WP_054803810.1

6. L-alanyl-gamma-glutamate epimerase, EC 5.1.1.20
   L-alanine-D-glutamate <=> L-alanine-L-glutamate  (cytosol)
   Genes: WP_076769919.1

7. L-alanyl-gamma-L-glutamate peptidase, EC 3.4.13.18
   L-alanine-L-glutamate + H2O => L-Alanine + L-Glutamate  (cytosol)
   Genes: WP_076769433.1

8. UDP-N-acetylmuramate:L-alanyl-gamma-D-glutamyl-meso-diaminopimelate ligase
   L-alanine-D-glutamate-meso-2,6-diaminoheptanedioate + ATP + UDP-N-acetylmuramate => ADP + H+ + Phosphate + UDP-N-acetylmuramoyl-L-alanyl-D-gamma-glutamyl-meso-2,6-diaminopimelate  (cytosol)
   Genes: WP_023478520.1

9. GlcNAc-anhMurNAc transport in via proton symport (periplasm)
   N-Acetyl-D-glucosamine(anhydrous)N-Acetylmuramic acid [periplasm] + H+ [periplasm] => N-Acetyl-D-glucosamine(anhydrous)N-Acetylmuramic acid [cytosol] + H+ [cytosol]
   Genes: WP_054804404.1

10. N-Acetyl-D-glucosamine(anhydrous)N-Acetylmuramyl beta -1,4-N-acetylglucosaminidase
   N-Acetyl-D-glucosamine(anhydrous)N-Acetylmuramic acid + H2O => N-Acetyl-D-glucosamine + 1,6-anhydrous-N-Acetylmuramate  (cytosol)
   Genes: WP_054803906.1

11. N-acetylglucosamine kinase, EC 2.7.1.59
   N-Acetyl-D-glucosamine + ATP => N-Acetyl-D-glucosamine 6-phosphate + ADP + H+  (cytosol)
   Genes: WP_076769695.1

12. 1,6-anhydrous-N-Acetylmuramate kinase
   1,6-anhydrous-N-Acetylmuramate + ATP + H2O => N-acetylmuramate 6-phosphate + ADP + H+  (cytosol)
   Genes: WP_054802848.1

13. GlcNAc-anhMurNAc tripeptide transport in via proton symport (periplasm)
   N-Acetyl-D-glucosamine(anhydrous)N-Acetylmuramyl-tripeptide [periplasm] + H+ [periplasm] => N-Acetyl-D-glucosamine(anhydrous)N-Acetylmuramyl-tripeptide [cytosol] + H+ [cytosol]
   Genes: WP_054804404.1

14. N-Acetyl-D-glucosamine(anhydrous)N-Acetylmuramyl-tripeptide amidase
   N-Acetyl-D-glucosamine(anhydrous)N-Acetylmuramyl-tripeptide + H2O => L-alanine-D-glutamate-meso-2,6-diaminoheptanedioate + N-Acetyl-D-glucosamine(anhydrous)N-Acetylmuramic acid  (cytosol)
   Genes: WP_054802806.1 or WP_054803667.1 or WP_076769624.1

15. N-Acetyl-D-glucosamine(anhydrous)N-Acetylmuramyl-tripeptide beta -1,4-N-acetylglucosaminidase
   N-Acetyl-D-glucosamine(anhydrous)N-Acetylmuramyl-tripeptide + H2O => N-Acetyl-D-glucosamine + 1,6-anhydrous-N-Acetylmuramyl-tripeptide  (cytosol)
   Genes: WP_054803906.1

16. Anhydrous-N-Acetylmuramyl-tripeptide amidase
   1,6-anhydrous-N-Acetylmuramyl-tripeptide + H2O => L-alanine-D-glutamate-meso-2,6-diaminoheptanedioate + 1,6-anhydrous-N-Acetylmuramate  (cytosol)
   Genes: WP_054802806.1 or WP_054803667.1 or WP_076769624.1

17. N-Acetyl-D-glucosamine(anhydrous)N-Acetylmuramyl-tetrapeptide amidase (periplasm)
   N-Acetyl-D-glucosamine(anhydrous)N-Acetylmuramyl-tetrapeptide + H2O => L-alanine-D-glutamate-meso-2,6-diaminoheptanedioate-D-alanine + N-Acetyl-D-glucosamine(anhydrous)N-Acetylmuramic acid  (periplasm)
   Genes: amiC or amiA or WP_054803038.1 or WP_054803667.1

18. Tetrapeptide (LalaDgluMdapDala) transport via ABC system (periplasm)
   ATP [cytosol] + H2O [cytosol] + L-alanine-D-glutamate-meso-2,6-diaminoheptanedioate-D-alanine [periplasm] => L-alanine-D-glutamate-meso-2,6-diaminoheptanedioate-D-alanine [cytosol] + ADP [cytosol] + H+ [cytosol] + Phosphate [cytosol]
   Genes: WP_023478603.1 and oppC and WP_023478897.1 and oppB and WP_076769933.1

19. Tetrapeptide L,D-carboxypeptidase
   L-alanine-D-glutamate-meso-2,6-diaminoheptanedioate-D-alanine + H2O => L-alanine-D-glutamate-meso-2,6-diaminoheptanedioate + D-Alanine  (cytosol)
   Genes: WP_076769999.1

20. UDP-N-acetylmuramate:L-alanyl-gamma-D-glutamyl-meso-diaminopimelate-D-alanine ligase
   L-alanine-D-glutamate-meso-2,6-diaminoheptanedioate-D-alanine + ATP + UDP-N-acetylmuramate => ADP + H+ + Phosphate + UDP-N-acetylmuramoyl-L-alanyl-D-gamma-glutamyl-meso-2,6-diaminopimelate-D-alanine  (cytosol)
   Genes: WP_023478520.1

21. UDP-N-acetylmuramoyl-L-alanyl-D-gamma-glutamyl-meso-2,6-diaminopimelate-D-alanine L,D-carboxypeptidase
   H2O + UDP-N-acetylmuramoyl-L-alanyl-D-gamma-glutamyl-meso-2,6-diaminopimelate-D-alanine => D-Alanine + UDP-N-acetylmuramoyl-L-alanyl-D-gamma-glutamyl-meso-2,6-diaminopimelate  (cytosol)
   Genes: WP_076769999.1

22. GlcNAc-anhMurNAc tetrapeptide transport in via proton symport (periplasm)
   N-Acetyl-D-glucosamine(anhydrous)N-Acetylmuramyl-tetrapeptide [periplasm] + H+ [periplasm] => N-Acetyl-D-glucosamine(anhydrous)N-Acetylmuramyl-tetrapeptide [cytosol] + H+ [cytosol]
   Genes: WP_054804404.1

23. N-Acetyl-D-glucosamine(anhydrous)N-Acetylmuramyl-tetrapeptide amidase
   N-Acetyl-D-glucosamine(anhydrous)N-Acetylmuramyl-tetrapeptide + H2O => L-alanine-D-glutamate-meso-2,6-diaminoheptanedioate-D-alanine + N-Acetyl-D-glucosamine(anhydrous)N-Acetylmuramic acid  (cytosol)
   Genes: WP_054802806.1 or WP_054803667.1 or WP_076769624.1

24. N-Acetyl-D-glucosamine(anhydrous)N-Acetylmuramyl-tetrapeptide L,D-carboxypeptidase
   N-Acetyl-D-glucosamine(anhydrous)N-Acetylmuramyl-tetrapeptide + H2O => D-Alanine + N-Acetyl-D-glucosamine(anhydrous)N-Acetylmuramyl-tripeptide  (cytosol)
   Genes: WP_076769999.1

25. N-Acetyl-D-glucosamine(anhydrous)N-Acetylmuramyl-tetrapeptide beta -1,4-N-acetylglucosaminidase
   N-Acetyl-D-glucosamine(anhydrous)N-Acetylmuramyl-tetrapeptide + H2O => N-Acetyl-D-glucosamine + 1,6-anhydrous-N-Acetylmuramyl-tetrapeptide  (cytosol)
   Genes: WP_054803906.1

26. Anhydrous-N-Acetylmuramyl-tetrapeptide amidase
   1,6-anhydrous-N-Acetylmuramyl-tetrapeptide + H2O => L-alanine-D-glutamate-meso-2,6-diaminoheptanedioate-D-alanine + 1,6-anhydrous-N-Acetylmuramate  (cytosol)
   Genes: WP_054802806.1 or WP_054803667.1 or WP_076769624.1

27. Anhydrous-N-Acetylmuramyl-tetrapeptide L,D-carboxypeptidase
   1,6-anhydrous-N-Acetylmuramyl-tetrapeptide + H2O => D-Alanine + 1,6-anhydrous-N-Acetylmuramyl-tripeptide  (cytosol)
   Genes: WP_076769999.1

28. Murein D,D-endopeptidase (murein5px4p) (periplasm)
   H2O + Two disacharide linked murein units, pentapeptide crosslinked tetrapeptide (A2pm->D-ala) (middle of chain) => Two linked disacharide pentapeptide and tetrapeptide murein units (uncrosslinked, middle of chain)  (periplasm)
   Genes: WP_054804173.1 or WP_054804317.1 or WP_076769255.1

29. Murein D,D-endopeptidase (murein4px4px4p) (periplasm)
   H2O + Three disacharide linked murein units (tetrapeptide crosslinked tetrapeptide (A2pm->D-ala) & tetrapeptide corsslinked tetrapeptide (A2pm->D-ala)) (middle of chain) => Three disacharide linked murein units (tetrapeptide crosslinked tetrapeptide (A2pm->D-ala), one uncrosslinked tetrapaptide) (middle of chain)  (periplasm)
   Genes: WP_054804173.1 or WP_054804317.1 or WP_076769255.1

30. Murein lytic transglycosylase (murein4px4p4p) (periplasm)
   Three disacharide linked murein units (tetrapeptide crosslinked tetrapeptide (A2pm->D-ala), one uncrosslinked tetrapaptide) (middle of chain) => N-Acetyl-D-glucosamine(anhydrous)N-Acetylmuramyl-tetrapeptide + Two disacharide linked murein units, tetrapeptide corsslinked tetrapeptide (A2pm->D-ala) (middle of chain)  (periplasm)
   Genes: emtA or mltB or WP_054803751.1 or WP_054804269.1 or WP_076768824.1 or WP_076768932.1 or WP_076770290.1

31. Murein D,D-endopeptidase (murein4px4p) (periplasm)
   H2O + Two disacharide linked murein units, tetrapeptide corsslinked tetrapeptide (A2pm->D-ala) (middle of chain) => Two linked disacharide tetrapeptide murein units (uncrosslinked, middle of chain)  (periplasm)
   Genes: WP_054804173.1 or WP_054804317.1 or WP_076769255.1

32. Murein lytic transglycosylase (murein4p4p) (periplasm)
   Two linked disacharide tetrapeptide murein units (uncrosslinked, middle of chain) => 2 N-Acetyl-D-glucosamine(anhydrous)N-Acetylmuramyl-tetrapeptide  (periplasm)
   Genes: emtA or mltB or WP_054803751.1 or WP_054804269.1 or WP_076768824.1 or WP_076768932.1 or WP_076770290.1

33. Murein L,D-endopeptidase (murein5px3p) (periplasm)
   H2O + Two disacharide linked murein units, pentapeptide corsslinked tripeptide (A2pm->A2pm) (middle of chain) => Two linked disacharide pentapeptide and tripeptide murein units (uncrosslinked, middle of chain)  (periplasm)
   Genes: WP_034813689.1 or WP_054802705.1 or WP_076768802.1 or WP_076769135.1 or WP_076769734.1

34. Murein lytic transglycosylase (murein3p3p) (periplasm)
   Two linked disacharide tripeptide murein units (uncrosslinked, middle of chain) => 2 N-Acetyl-D-glucosamine(anhydrous)N-Acetylmuramyl-tripeptide  (periplasm)
   Genes: emtA or mltB or WP_054803751.1 or WP_054804269.1 or WP_076768824.1 or WP_076768932.1 or WP_076770290.1

Genes: WP_023478603.1, oppC, WP_023478897.1, oppB, WP_076769918.1, WP_076769999.1, WP_076769933.1, WP_076769695.1, WP_054802806.1, WP_054803667.1, WP_076769624.1, amiC, amiA, WP_054803038.1, WP_054803906.1, WP_054804404.1, WP_076769919.1, WP_054802848.1, WP_054803810.1, WP_076769433.1, WP_054804173.1, WP_054804317.1, WP_076769255.1, WP_034813689.1, WP_054802705.1, WP_076768802.1, WP_076769135.1, WP_076769734.1, emtA, mltB, WP_054803751.1, WP_054804269.1, WP_076768824.1, WP_076768932.1, WP_076770290.1, WP_023478520.1

Subsystem: Murein Recycling